Gemmobacter-aquarius (paromita98/RECONSTRUCTION-OF-GENOME-SCALE-METABOLIC-MODEL): UDP-N-acetyl-D-glucosamine biosynthesis II
Organism: Paragemmobacter aquarius
12 reactions and 4 genes.

1. ATP:D-glucose 6-phosphotransferase (rxn00216_c0), EC 2.7.1.1, 2.7.1.2
   D-Glucose + ATP -> H+ + ADP + D-glucose-6-phosphate  (cytosol)

2. D-glucose-6-phosphate aldose-ketose-isomerase (rxn00558_c0), EC 5.3.1.9
   D-glucose-6-phosphate <-> D-fructose-6-phosphate  (cytosol)
   Genes: NZ_CP028918_1_1829384_1827819

3. L-glutamine:D-fructose-6-phosphate isomerase (deaminating) (rxn00555_c0), EC 2.6.1.16, 5.3.1.19
   L-Glutamine + D-fructose-6-phosphate <-> L-Glutamate + D-Glucosamine phosphate  (cytosol)
   Genes: NZ_CP028918_1_1189724_1187910

4. L-glutamine:D-fructose-6-phosphate isomerase (deaminating) (rxn15064_c0), EC 2.6.1.16, 5.3.1.19
   L-Glutamine + 6-O-phosphonato-beta-D-fructofuranose <-> L-Glutamate + D-Glucosamine phosphate  (cytosol)
   Genes: NZ_CP028918_1_1189724_1187910

5. Acetyl-CoA:D-glucosamine-6-phosphate N-acetyltransferase (rxn01483_c0), EC 2.3.1.4
   Acetyl-CoA + D-Glucosamine phosphate -> H+ + CoA + N-Acetyl-D-glucosamine 6-phosphate  (cytosol)
   Genes: NZ_CP028918_1_776954_778498

6. N-Acetyl-D-glucosamine 1-phosphate 1,6-phosphomutase (rxn01505_c0), EC 5.4.2.3, 2.7.5.2
   N-Acetyl-D-glucosamine 6-phosphate <-> N-Acetyl-D-glucosamine1-phosphate  (cytosol)

7. UTP:N-acetyl-alpha-D-glucosamine-1-phosphate uridylyltransferase (rxn00293_c0), EC 2.7.7.23
   UTP + N-Acetyl-D-glucosamine1-phosphate <-> PPi + UDP-N-acetylglucosamine  (cytosol)
   Genes: NZ_CP028918_1_1191080_1189728

8. beta-D-Glucose 6-phosphate ketol-isomerase (rxn02380_c0), EC 5.3.1.9
   beta-D-Glucose 6-phosphate <-> D-fructose-6-phosphate  (cytosol)
   Genes: NZ_CP028918_1_1829384_1827819

9. alpha-D-Glucose 6-phosphate ketol-isomerase (rxn01977_c0), EC 5.3.1.9
   D-glucose-6-phosphate <-> beta-D-Glucose 6-phosphate  (cytosol)
   Genes: NZ_CP028918_1_1829384_1827819

10. ATP:beta-D-glucose 6-phosphotransferase (rxn01169_c0), EC 2.7.1.1, 2.7.1.2
   beta-D-Glucose + ATP -> H+ + ADP + beta-D-Glucose 6-phosphate  (cytosol)

11. ATP:alpha-D-glucose 6-phosphotransferase (rxn15249_c0), EC 2.7.1.1, 2.7.1.2
   ATP + ALPHA-D-GLUCOSE -> H+ + ADP + 6-O-phosphonato-alpha-D-glucopyranose  (cytosol)

12. alpha-D-Glucose 6-phosphate ketol-isomerase (rxn15364_c0), EC 5.3.1.9
   6-O-phosphonato-alpha-D-glucopyranose <-> 6-O-phosphonato-beta-D-fructofuranose  (cytosol)
   Genes: NZ_CP028918_1_1829384_1827819